# Galactose metabolism - Treponema pallidum subsp. pallidum Nichols
KEGG pathway tpa00052
Organism: Treponema pallidum subsp. pallidum Nichols (Prokaryotes > Bacteria > Spirochaetota > Treponema)
Genes are placed on KEGG's reference pathway by orthology. The organism may not use every step.
Class: Metabolism > Carbohydrate metabolism

[Reactions]
alpha-D-Galactose => alpha-D-Galactose 1-phosphate. ATP + alpha-D-Galactose <=> ADP + alpha-D-Galactose 1-phosphate (R01092, EC 2.7.1.6). Catalysed by galactokinase: TP_0418.
D-Tagatose 6-phosphate <=> D-Tagatose 1,6-bisphosphate. D-Tagatose 6-phosphate + ATP <=> D-Tagatose 1,6-bisphosphate + ADP (R03236, EC 2.7.1.11). Catalysed by 6-phosphofructokinase 1: TP_0108.
D-Tagatose 6-phosphate <=> D-Tagatose 1,6-bisphosphate. CTP + D-Tagatose 6-phosphate <=> CDP + D-Tagatose 1,6-bisphosphate (R03237, EC 2.7.1.11). Catalysed by 6-phosphofructokinase 1: TP_0108.
D-Tagatose 6-phosphate <=> D-Tagatose 1,6-bisphosphate. UTP + D-Tagatose 6-phosphate <=> UDP + D-Tagatose 1,6-bisphosphate (R03238, EC 2.7.1.11). Catalysed by 6-phosphofructokinase 1: TP_0108.
D-Tagatose 6-phosphate <=> D-Tagatose 1,6-bisphosphate. ITP + D-Tagatose 6-phosphate <=> IDP + D-Tagatose 1,6-bisphosphate (R03239, EC 2.7.1.11). Catalysed by 6-phosphofructokinase 1: TP_0108.
alpha-D-Glucose <=> alpha-D-Glucose 6-phosphate. ATP + alpha-D-Glucose <=> ADP + alpha-D-Glucose 6-phosphate (R01786, EC 2.7.1.1). Catalysed by hexokinase: TP_0505.
D-Glucose 1-phosphate <=> alpha-D-Glucose 6-phosphate (R00959, EC 5.4.2.2). Catalysed by phosphoglucomutase: TP_0642.

[Compounds on the reference map, across all species]
UDP-glucose; D-Glucose; UDP-alpha-D-galactose; D-Fructose 6-phosphate; Sucrose; D-Fructose; D-Glucose 1-phosphate; Glycerone phosphate; Glycerol; D-Glyceraldehyde 3-phosphate; D-Galactose; myo-Inositol; D-Mannose; Lactose; alpha-D-Glucose; alpha-D-Galactose 1-phosphate; Raffinose; D-Glyceraldehyde; alpha-D-Glucose 6-phosphate; D-Sorbitol; D-Tagatose; D-Galactonate; alpha-D-Galactose; D-Tagatose 6-phosphate; D-Galactose 6-phosphate; N-Acetyl-D-galactosamine; 2-Dehydro-3-deoxy-D-galactonate; alpha-D-Galactosyl-(1->3)-1D-myo-inositol; 2-Dehydro-3-deoxy-6-phospho-D-galactonate; Stachyose; Galactitol; D-Galactosamine; D-Galactono-1,5-lactone; D-Galactono-1,4-lactone; UDP-alpha-D-galactofuranose; D-Tagatose 1,6-bisphosphate; Lactose 6'-phosphate; Melibiitol; Epimelibiose; 3-beta-D-Galactosyl-sn-glycerol; Melibiose; D-Gal alpha 1->6D-Gal alpha 1->6D-Glucose; Galactan; Galactitol 1-phosphate; N-Acetyl-D-galactosamine 6-phosphate; D-Galactosamine 6-phosphate

[Related pathways]
Glycolysis / Gluconeogenesis; Pentose phosphate pathway; Fructose and mannose metabolism; Amino sugar and nucleotide sugar metabolism
